3,4-dihydroxybenzoate biosynthesis in Martinezella multihospitum

Class: Aromatic compound metabolism. Proteins placed by automatic annotation (unreviewed entries).

Sub-pathway: 3,4-dihydroxybenzoate from 3-dehydroquinate
Step 2 of 2: 3-dehydroshikimate dehydratase (EC 4.2.1.118). Genes: GA0061103_4813 (A0A1C3W3N7)
  3-dehydroshikimate = 3,4-dihydroxybenzoate + H2O [RHEA:24848]
